Mismatch repair - Thermomonas aquatica
KEGG pathway thes03430
Organism: Thermomonas aquatica (Prokaryotes > Bacteria > other Gammaproteobacteria > Thermomonas)
Genes are placed on KEGG's reference pathway by orthology. The organism may not use every step.
Class: Genetic Information Processing > Replication and repair

DNA mismatch repair (MMR) is a highly conserved biological pathway that plays a key role in maintaining genomic stability. MMR corrects DNA mismatches generated during DNA replication, thereby preventing mutations from becoming permanent in dividing cells. MMR also suppresses homologous recombination and was recently shown to play a role in DNA damage signaling. Defects in MMR are associated with genome-wide instability, predisposition to certain types of cancer including HNPCC, resistance to certain chemotherapeutic agents, and abnormalities in meiosis and sterility in mammalian systems. The Escherichia coli MMR pathway has been extensively studied and is well characterized. In E. coli, the mismatch-activated MutS-MutL-ATP complex licenses MutH to incise the nearest unmethylated GATC sequence. UvrD and an exonuclease generate a gap. This gap is filled by pol III and DNA ligase. The GATC sites are then methylated by Dam. Several human MMR proteins have been identified based on their homology to E. coli MMR proteins. These include human homologs of MutS and MutL. Although E. coli MutS and MutL proteins are homodimers, human MutS and MutL homologs are heterodimers. The role of hemimethylated dGATC sites as a signal for strand discrimination is not conserved from E. coli to human. Human MMR is presumed to be nick-directed in vivo, and is thought to discriminate daughter and template strands using a strand-specific nick.

Genes
  mutS (FHQ07_13605): DNA mismatch repair protein MutS [K03555]
  mutL (FHQ07_13860): DNA mismatch repair endonuclease MutL [K03572]
  sbcB (FHQ07_01280): exodeoxyribonuclease I [K01141; EC 3.1.11.1]
  FHQ07_02940: exodeoxyribonuclease VII large subunit [K03601; EC 3.1.11.6]
  FHQ07_12955: exodeoxyribonuclease VII small subunit [K03602; EC 3.1.11.6]
  recJ (FHQ07_00980): single-stranded-DNA-specific exonuclease RecJ [K07462; EC 3.1.-.-]
  ssb (FHQ07_12095): single-stranded DNA-binding protein [K03111]
  dnaE (FHQ07_12980): DNA polymerase III subunit alpha [K02337; EC 2.7.7.7]
  dnaN (FHQ07_08575): DNA polymerase III subunit beta [K02338; EC 2.7.7.7]
  FHQ07_03200: DNA polymerase III subunit gamma/tau [K02343; EC 2.7.7.7]
  FHQ07_12865: DNA polymerase III subunit delta [K02340; EC 2.7.7.7]
  FHQ07_03090: DNA polymerase III subunit delta' [K02341; EC 2.7.7.7]
  dnaQ (FHQ07_03265): DNA polymerase III subunit epsilon [K02342; EC 2.7.7.7]
  FHQ07_06075: DNA polymerase III subunit chi [K02339; EC 2.7.7.7]
  ligA (FHQ07_01500): NAD-dependent DNA ligase LigA [K01972; EC 6.5.1.2]
